Glycolate biosynthesis in Klebsiella terrigena

Class: Organic acid metabolism. Proteins placed by automatic annotation (unreviewed entries).

Sub-pathway: glycolate from 2-phosphoglycolate
Step 1 of 1: phosphoglycolate phosphatase (EC 3.1.3.18). Genes: gph (NCTC9997_00691, A0A7Z8Z5P4)
  2-phosphoglycolate + H2O = glycolate + phosphate [RHEA:14369]
